One subsystem of EMBL GEMs Microbacterium trichothecenolyticum DSM 8608, a genome-scale metabolic model of Microbacterium trichothecenolyticum DSM 8608: 6 reactions and 7 genes.
The model file names no subsystems; reactions are grouped by the subsystem or pathway that their identifiers have in BiGG, VMH, KEGG or MetaCyc, so a group may be only a fragment of its pathway.

1. Lysine oxygenase, EC 1.13.12.2
   L-Lysine + O2 => CO2 + H+ + H2O + 5-Aminopentanamide  (cytosol)

2. APENTAMAH, EC 3.5.1.30
   H2O + 5-Aminopentanamide => 5-Aminopentanoate + Ammonia  (cytosol)
   Genes: WP_045296856.1

3. 5-aminopentanoate:2-oxoglutarate aminotransferase, EC 2.6.1.48
   2-Oxoglutarate + 5-Aminopentanoate <=> L-Glutamate + 5-Oxopentanoate  (cytosol)
   Genes: WP_045301353.1 or WP_045301400.1

4. Glutarate-semialdehyde:NAD+ oxidoreductase, EC 1.2.1.20
   H2O + NAD+ + 5-Oxopentanoate => 2 H+ + NADH + Glutarate  (cytosol)
   Genes: WP_045300396.1 or WP_045301134.1 or WP_045302013.1

5. Glutaryl-CoA synthetase, EC 6.2.1.6
   ATP + CoA + Glutarate => ADP + Phosphate + Glutaryl-CoA  (cytosol)

6. Glutaryl-CoA dehydrogenase (citosol), EC 1.3.99.7
   FAD + H+ + Glutaryl-CoA => Crotonoyl-CoA + CO2 + FADH2  (cytosol)
   Genes: WP_045301904.1

Subsystem: Lysine metabolism